Organism: Lonicera japonica
Source: MapMan bin assignment (PLAZA 5.0)

Regulatory factor (1):
Lj4A252G57

Regulatory factor (2):
Lj5A133T97, Lj9A440T62

E2 (1):
Lj2A1111T23

MapMan bin: Protein homeostasis > autophagy > phagophore expansion > ATG12-ATG5-ATG16 conjugation system
Identifier: 19.3.3.3
Parent bin: Protein homeostasis > autophagy > phagophore expansion
Child terms with annotated genes: Protein homeostasis > autophagy > phagophore expansion > ATG12-ATG5-ATG16 conjugation system > regulatory factor (ATG5) (1); Protein homeostasis > autophagy > phagophore expansion > ATG12-ATG5-ATG16 conjugation system > regulatory factor (ATG16) (2); Protein homeostasis > autophagy > phagophore expansion > ATG12-ATG5-ATG16 conjugation system > ATG12-conjugation E2 protein (ATG10) (1)
